One subsystem of Gut microbiome atlas model msp_0495, a genome-scale metabolic model of unclassified Prevotellaceae (metagenomic species pangenome msp_0495): 15 reactions.
The model file names no subsystems; reactions are grouped by the subsystem or pathway that their identifiers have in BiGG, VMH, KEGG or MetaCyc, so a group may be only a fragment of its pathway.

1. L-2-Aminoadipate:2-oxoglutarate aminotransferase, EC 2.6.1.39
   2-Oxoglutarate + L-2-Aminoadipate <=> L-Glutamate + 2-Oxoadipate  (cytosol)

2. Acetyl-L,L-diaminopimelate aminotransferase, EC 2.6.1.-
   2-Oxoglutarate + N-acetyl-LL-2,6-diaminopimelate <=> L-Glutamate + L-2-Acetamido-6-oxopimelate  (cytosol)

3. N-Succinyl-L-2,6-diaminoheptanedioate:2-ocoglytarate, EC 2.6.1.17
   2-Oxoglutarate + N-Succinyl-L-2,6-diaminopimelate <=> L-Glutamate + N-Succinyl-L-2-amino-6-oxopimelate  (cytosol)

4. Acetyl-CoA:L-2,3,4,5-tetrahydrodipicolinate N2-acetyltransferase, EC 2.3.1.89
   H2O + Acetyl-CoA + tetrahydrodipicolinate <=> CoA + L-2-Acetamido-6-oxopimelate  (cytosol)

5. N6-Acetyl-LL-2,6-diaminoheptanedioate amidohydrolase, EC 3.5.1.47
   H2O + N-acetyl-LL-2,6-diaminopimelate => Acetate + LL-2,6-Diaminopimelate  (cytosol)

6. N-Succinyl-LL-2,6-diaminoheptanedioate amidohydrolase, EC 3.5.1.18
   H2O + N-Succinyl-L-2,6-diaminopimelate <=> Succinate + LL-2,6-Diaminopimelate  (cytosol)

7. LL-2,6-Diaminoheptanedioate 2-epimerase, EC 5.1.1.7
   LL-2,6-Diaminopimelate <=> meso-2,6-Diaminopimelate  (cytosol)

8. meso-2,6-Diaminoheptanedioate carboxy-lyase, EC 4.1.1.20
   H+ + meso-2,6-Diaminopimelate => CO2 + L-Lysine  (cytosol)

9. N6-(L-1,3-Dicarboxypropyl)-L-lysine:NAD+ oxidoreductase, EC 1.5.1.7
   NADH + 2-Oxoglutarate + L-Lysine + H+ => H2O + NAD + Saccharopine  (cytosol)

10. meso-2,6-diaminoheptanedioate:NADP+ oxidoreductase (deaminating), EC 1.4.1.16
   H2O + NADP + meso-2,6-Diaminopimelate <=> NADPH + NH3 + H+ + L-2-Amino-6-oxopimelate  (cytosol)

11. UDP-N-acetylmuramoyl-L-alanyl-D-glutamate:meso-2,6-, EC 6.3.2.13
   ATP + meso-2,6-Diaminopimelate + UDP-N-acetylmuramoyl-L-alanyl-D-glutamate => ADP + Phosphate + H+ + UDP-N-acetylmuramoyl-L-alanyl-D-gamma-glutamyl-meso-2-6-diaminopimelate  (cytosol)

12. UDP-N-acetylmuramoyl-L-alanyl-D-glutamyl-meso-2,6-, EC 6.3.2.10, 6.3.2.15
   ATP + Ala-Ala + UDP-N-acetylmuramoyl-L-alanyl-D-gamma-glutamyl-meso-2-6-diaminopimelate => ADP + Phosphate + H+ + UDP-N-acetylmuramoyl-L-alanyl-D-glutamyl-6-carboxy-L-lysyl-D-alanyl- D-alanine  (cytosol)

13. LL-2,6-diaminoheptanedioate:2-oxoglutarate aminotransferase, EC 2.6.1.83
   2-Oxoglutarate + LL-2,6-Diaminopimelate => H2O + L-Glutamate + H+ + tetrahydrodipicolinate  (cytosol)

14. 2,3,4,5-Tetrahydrodipicolinate:NAD+ oxidoreductase, EC 1.3.1.26
   NAD + tetrahydrodipicolinate <=> NADH + H+ + Dihydrodipicolinate  (cytosol)

15. 2,3,4,5-Tetrahydrodipicolinate:NADP+ oxidoreductase, EC 1.3.1.26
   NADP + tetrahydrodipicolinate <=> NADPH + H+ + Dihydrodipicolinate  (cytosol)

Subsystem: Lysine biosynthesis